Pathway: Histidine metabolism - Aliarcobacter thereius
KEGG pathway athr00340
Organism: Aliarcobacter thereius (Prokaryotes > Bacteria > Campylobacterota > Aliarcobacter)
Derived from the reference map by orthology, which does not show that the pathway is active here.
Class: Metabolism > Amino acid metabolism

Histidine biosynthesis, PRPP => histidine (module M00026, complete in this genome):
1. 5-Phospho-alpha-D-ribose 1-diphosphate <=> 1-(5-Phospho-D-ribosyl)-ATP. 1-(5-Phospho-D-ribosyl)-ATP + Diphosphate <=> ATP + 5-Phospho-alpha-D-ribose 1-diphosphate (R01071, EC 2.4.2.17). Catalysed by ATP phosphoribosyltransferase: hisG(S) (ATH_1724).
2. 1-(5-Phospho-D-ribosyl)-ATP => Phosphoribosyl-AMP. 1-(5-Phospho-D-ribosyl)-ATP + H2O <=> Phosphoribosyl-AMP + Diphosphate (R04035, EC 3.6.1.31). Catalysed by phosphoribosyl-AMP cyclohydrolase / phosphoribosyl-ATP pyrophosphohydrolase: hisIE (ATH_0127).
3. Phosphoribosyl-AMP => 5-(5-Phospho-D-ribosylaminoformimino)-1-(5-phosphoribosyl)-imidazole-4-carboxamide. Phosphoribosyl-AMP + H2O <=> 5-(5-Phospho-D-ribosylaminoformimino)-1-(5-phosphoribosyl)-imidazole-4-carboxamide (R04037, EC 3.5.4.19). Catalysed by phosphoribosyl-AMP cyclohydrolase / phosphoribosyl-ATP pyrophosphohydrolase: hisIE.
4. 5-(5-Phospho-D-ribosylaminoformimino)-1-(5-phosphoribosyl)-imidazole-4-carboxamide <=> N-(5'-Phospho-D-1'-ribulosylformimino)-5-amino-1-(5''-phospho-D-ribosyl)-4-imidazolecarboxamide (R04640, EC 5.3.1.16). Catalysed by phosphoribosylformimino-5-aminoimidazole carboxamide ribotide isomerase: hisA (ATH_0445).
5. N-(5'-Phospho-D-1'-ribulosylformimino)-5-amino-1-(5''-phospho-D-ribosyl)-4-imidazolecarboxamide => D-erythro-1-(Imidazol-4-yl)glycerol 3-phosphate. N-(5'-Phospho-D-1'-ribulosylformimino)-5-amino-1-(5''-phospho-D-ribosyl)-4-imidazolecarboxamide + L-Glutamine <=> D-erythro-1-(Imidazol-4-yl)glycerol 3-phosphate + 1-(5'-Phosphoribosyl)-5-amino-4-imidazolecarboxamide + L-Glutamate (R04558, EC 4.3.2.10). Catalysed by imidazole glycerol-phosphate synthase subunit HisF: hisF (ATH_0050); imidazole glycerol-phosphate synthase subunit HisH: hisH (ATH_0446).
6. D-erythro-1-(Imidazol-4-yl)glycerol 3-phosphate => 3-(Imidazol-4-yl)-2-oxopropyl phosphate. D-erythro-1-(Imidazol-4-yl)glycerol 3-phosphate <=> 3-(Imidazol-4-yl)-2-oxopropyl phosphate + H2O (R03457, EC 4.2.1.19). Catalysed by imidazoleglycerol-phosphate dehydratase: hisB (ATH_0597).
7. 3-(Imidazol-4-yl)-2-oxopropyl phosphate <=> L-Histidinol phosphate. L-Histidinol phosphate + 2-Oxoglutarate <=> 3-(Imidazol-4-yl)-2-oxopropyl phosphate + L-Glutamate (R03243, EC 2.6.1.9). Catalysed by histidinol-phosphate aminotransferase: hisC (ATH_1802).
8. L-Histidinol phosphate => L-Histidinol. L-Histidinol phosphate + H2O <=> L-Histidinol + Orthophosphate (R03013, EC 3.1.3.15). Catalysed by histidinol-phosphatase (PHP family): hisJ (ATH_0495).
9. L-Histidinol => L-Histidinal. L-Histidinol + NAD+ <=> L-Histidinal + NADH + H+ (R03012, EC 1.1.1.23). Catalysed by histidinol dehydrogenase: hisD (ATH_1637).
10. L-Histidinal => L-Histidine. L-Histidinal + H2O + NAD+ <=> L-Histidine + NADH + H+ (R01163, EC 1.1.1.23). Catalysed by histidinol dehydrogenase: hisD.

Modules complete in this genome:
- Histidine biosynthesis, PRPP => histidine (M00026)
